Hexose metabolism in Faunimonas pinastri

Class: Carbohydrate metabolism. Proteins placed by automatic annotation (unreviewed entries).

Member: aldose 1-epimerase (EC 5.1.3.3). Genes: SAMN05216548_10891 (A0A1H9JEE6)
  alpha-D-glucose = beta-D-glucose [RHEA:10264]
